# Jade3
Organism: Mus musculus (translated from human by orthology)
Identifier: Q6IE82
Protein name: Protein Jade-3

Regulation collected from pathway and interaction resources:
Ar (Androgen receptor) regulates transcription of Jade3 [HTRIdb; PMID 20610535]